A KEGG organism pathway
Organism: Svornostia abyssi (Prokaryotes > Bacteria > Actinomycetota > Svornostia)
The steps and any description are KEGG's general ones. This genome's genes are matched to them by orthology.

Genes
fliE (LRS13_04195): flagellar hook-basal body complex protein FliE [K02408]
fliF (LRS13_04200): flagellar M-ring protein FliF [K02409]
fliG (LRS13_04205): flagellar motor switch protein FliG [K02410]
LRS13_04210: flagellar assembly protein FliH [K02411]
LRS13_04215: FliI/YscN family ATPase [K02412; EC 7.4.2.8]
fliJ (LRS13_04235): flagellar export protein FliJ [K02413]
LRS13_04325: flagellar basal body-associated FliL family protein [K02415]
LRS13_20645: flagellar basal body-associated FliL family protein [K02415]
LRS13_25400: flagellar basal body-associated FliL family protein [K02415]
LRS13_04300: FliM/FliN family flagellar motor switch protein [K02416]
LRS13_04305: FliM/FliN family flagellar motor switch protein [K02417]
fliN (LRS13_04330): flagellar motor switch protein FliN [K02417]
LRS13_04355: flagellar biosynthetic protein FliO [K02418]
fliP (LRS13_04360): flagellar type III secretion system pore protein FliP [K02419]
fliQ (LRS13_04365): flagellar biosynthesis protein FliQ [K02420]
LRS13_04370: flagellar biosynthetic protein FliR [K02421]
flhA (LRS13_04380): flagellar biosynthesis protein FlhA [K02400]
LRS13_04375: EscU/YscU/HrcU family type III secretion system export apparatus switch protein [K02401]
flgB (LRS13_04180): flagellar basal body rod protein FlgB [K02387]
LRS13_04185: flagellar basal body protein [K02388]
LRS13_04250: hypothetical protein [K02389]
LRS13_04260: flagellar hook-basal body complex protein [K02390]
LRS13_04075: flagellar hook-basal body protein [K02391]
LRS13_04055: flagellar hook-basal body protein [K02392]
flgK (LRS13_04040): flagellar hook-associated protein FlgK [K02396]
flgL (LRS13_04035): flagellar hook-associated protein FlgL [K02397]
LRS13_04020: flagellin FliC [K02406]
LRS13_04420: flagellin FliC [K02406]
LRS13_04425: flagellin FliC [K02406]
fliD (LRS13_04155): flagellar filament capping protein FliD [K02407]
fliS (LRS13_04160): flagellar export chaperone FliS [K02422]
LRS13_04315: MotA/TolQ/ExbB proton channel family protein [K02556]
LRS13_04320: OmpA family protein [K02557]
LRS13_11425: sigma-70 family RNA polymerase sigma factor [K03086]
LRS13_24555: sigma-70 family RNA polymerase sigma factor [K03086]
LRS13_04140: FliA/WhiG family RNA polymerase sigma factor [K02405]
whiG (LRS13_15740): RNA polymerase sigma factor WhiG [K02405]
LRS13_17120: FliA/WhiG family RNA polymerase sigma factor [K02405]

Name of this pathway: Flagellar assembly - Svornostia abyssi
KEGG pathway pbaj02040
Class: Cellular Processes > Cell motility
